(3S)-linalool biosynthesis

Organism: Beta vulgaris subsp. vulgaris
Source: SugarbeetCyc enzyme list, placed on PMN pathways by enzyme name (computationally predicted pathway/genome database)

Reactions in order:
1. prenyl diphosphate + 3-methylbut-3-en-1-yl diphosphate => geranyl diphosphate + diphosphate (EC 2.5.1.1; GPPSYN-RXN)
   enzyme: geranyl diphosphate synthase, encoded by BV8_184270_WPFR, BV1_004830_JTMY, BV4_090750_QOOO
2. geranyl diphosphate + H2O => (3S)-linalool + diphosphate (EC 4.2.3.25; 4.2.3.25-RXN)
   enzyme: (3S)-linalool synthase, encoded by BV8_201900_EROI

Genes (4): BV8_184270_WPFR, BV1_004830_JTMY, BV4_090750_QOOO, BV8_201900_EROI

Identifier: PWY-7141
Synonyms: (S)-linalool biosynthesis; S-(+)-linalool biosynthesis
Pathway class: Aroma Compound Biosynthesis; Linalool Biosynthesis
Linked pathways: prenyl diphosphate -> mevalonate pathway I
Expected taxonomic range: Eukaryota
Expected taxonomic range: Eukaryota
References: PMID 15031409, 17440821, 15668008, 21488169, 11848932, 7864636, 20675444

Summary (from the reference record of this pathway):
General Background Linalool (3,7-dimethyl-1,6-octadien-3-ol), also spelt linaloöl) is an acyclic monoterpene alcohol with a pleasant fragrance associated with a diverse array of plants [PMID 7522061]. It is found in lavender, bergamot, jasmine, basil, rosemary, sage, star-anise, cinnamon, clove, nutmeg, coriander, cardamom, ginger, black pepper and mandarin, and is one of the three terpene compounds principally responsible for Muscat aroma. Linalool is a primary compound in floral scent research. Both enantiomeric forms, (3R)-linalool and (3S)-linalool, occur in nature. Linalool is involved as an attractant in plant interactions with pollinators, herbivores and parasitoids. It has also been shown to be induced by artificial wounding and by jasmonic acid [PMID 17440821]. The de novo synthesis of linalool has been demonstrated in floral tissues [PMID 17440821], barks and roots. Junipers, dicots and monocots emit linalool along with other monoterpenoids. Even though fungi typically do not produce monoterpenes, the de novo synthesis of linalool was demonstrate in some fungi, including the wine yeast strain, Saccharomyces cerevisiae M522, in the absence of grape derived precursors [PMID 15668008]. Recently, it has been demonstrated that linalool is a potent precursor for an advanced biofuel. It can be chemically converted to 1-methyl-cyclopent-2-enol and isobutylene. Dehydration of the alcohol gives rise to methylcyclopentadiene dimers which can be converted into a high density fuel [PMID 21488169]. About this Pathway This pathway naturally occurs in the plant Clarkia breweri, which produces a variety of terpenoids, with (3S)-linalool being a predominant one. GPP synthase (GPPS) catalyzes the synthesis of the C10 monoterpene geranyl diphosphate (GPP) from the C5 compounds isopentenyl diphosphate and dimethylallyl diphosphate [PMID 11848932]. A cDNA encoding the small subunit of the enzyme was isolated from Clarkia breweri and shown to have 45% amino acid sequence identity to the Mentha x piperita GPPS small subunit (GPPS.SSU) [PMID 15031409]. When the Clarkia breweri small subunit was coexpressed with the large subunit of GPPS from Mentha x piperita, it demonstrated geranyl diphosphate synthase activity in vitro [PMID 15031409]. The gene encoding the large subunit of the enzyme has not yet been isolated from Clarkia breweri. (3S)-linalool is produced in a single step from geranylpyrophosphate (GPP) by the monomeric enzyme EC 4.2.3.25, S-linalool synthase (LIS) [PMID 7864636]. LIS activity is detected only in floral tissues of the plant. The pathway was engineered in Saccharomyces cerevisiae to promote the production of (3S)-linalool for commercial purposes. The HMG genes were mutated in Saccharomyces cerevisiae to increase flux through the mevalonate pathway, giving rise to a higher yield of the precursor geranyl diphosphate. The Clarkia breweri Lis gene was simultaneously introduced to produce (S)-linalool synthase which led to enhanced synthesis of (3S)-linalool in yeast [PMID 20675444].
